Purine nucleoside salvage in Actinomadura pelletieri DSM 43383

Class: Purine metabolism. Proteins placed by automatic annotation (unreviewed entries).

Member: purine-nucleoside phosphorylase (EC 2.4.2.1). Genes: BZB76_6483 (A0A495Q9Q6)
  a purine D-ribonucleoside + phosphate = a purine nucleobase + alpha-D-ribose 1-phosphate [RHEA:19805]
Member: purine-nucleoside phosphorylase (EC 2.4.2.1). Genes: BZB76_1628 (A0A495QS34)
  a purine 2'-deoxy-D-ribonucleoside + phosphate = a purine nucleobase + 2-deoxy-alpha-D-ribose 1-phosphate [RHEA:36431]
